Propanoate metabolism in Ovis aries
Subsystem of 9940 (GEMsforTrophicLevels), a genome-scale metabolic model of Ovis aries. It holds 23 reactions and 39 genes.

- ATP + CoA + propanoate -> AMP + PPi + propanoyl-CoA in the cytosol. HMR_0153 (EC 6.2.1.17, 6.2.1.1, 3.1.2.2), encoded by ACSS1 or ACSS3 or ACSS2. PMID 11013297, 10843999, 11150295, 1924964, 2009071, 7341659.
- AMP + H+ + propanoyl-CoA <-> CoA + propinol adenylate in the cytosol. HMR_4331 (EC 6.2.1.17, 6.2.1.1), encoded by ACSS1 or ACSS3 or ACSS2. PMID 10843999, 1924964, 2009071, 2884217, 7341659.
- H2O + OAA + propanoyl-CoA -> 2-methylcitrate + CoA + H+ in the cytosol. HMR_8078, no gene assigned.
- 2-oxobutyrate + CoA + NAD+ -> CO2 + NADH + propanoyl-CoA in the mitochondria. HMR_3800 (EC 1.2.7.2), encoded by DBT and DLD and BCKDHB and BCKDHA. PMID 2649080, 283398, 3718468, 9381974.
- FAD + propanoyl-CoA -> acrylyl-CoA + FADH2 in the mitochondria. HMR_3212 (EC 1.3.99.3), encoded by ACADM or ACAD8 or ENSOARG00020018242 or ENSOARG00020018587 or ACADS or ACADSB.
- AMP + PPi + propanoyl-CoA <-> ATP + CoA + propanoate in the mitochondria. HMR_3797 (EC 6.2.1.17), encoded by ACSS1 or ACSS3 or ACSS2. PMID 10843999, 11150295, 1924964, 2009071, 7341659.
- ATP + H+ + propanoate <-> PPi + propinol adenylate in the mitochondria. HMR_4460 (EC 6.2.1.1, 6.2.1.17), encoded by ACSS1 or ACSS3 or ACSS2. PMID 10843999, 1924964, 2009071, 2884217, 7341659.
- 2 propanoyl-CoA <-> CoA + 2-Methyl-3-Oxo-Valeryl Coenzyme A in the mitochondria. Formation of 2-Methyl-3-Oxo-Valeryl Coa (EC 2.3.1.9), encoded by ACAT1.
- H2O + 2-Methyl-3-Oxo-Valeryl Coenzyme A -> CoA + H+ + 2-Methyl-3-Oxo-Valerate in the mitochondria. Formation of 2-Methyl-3-Oxo-Valerate, no gene assigned.
- H+ + malonyl-CoA -> acetyl-CoA + CO2 in the cytosol. HMR_4105 (EC 4.1.1.9), encoded by MLYCD. PMID 101148, 10455107, 15003260, 4180063, 4731972, 5578610, 9869665.
- H+ + malonyl-CoA -> acetyl-CoA + CO2 in the mitochondria. HMR_4106 (EC 4.1.1.9), encoded by MLYCD. PMID 101148, 10455107, 15003260, 4180063, 4731972, 5578610, 9869665.
- H+ + malonyl-CoA -> acetyl-CoA + CO2 in the peroxisome. HMR_4107 (EC 4.1.1.9), encoded by MLYCD. PMID 101148, 10455107, 15003260, 4180063, 4731972, 5578610, 9869665.
- ATP + H+ + propanoate -> PPi + propinol adenylate in the cytosol. HMR_4459 (EC 6.2.1.1, 6.2.1.17), encoded by ACSS1 or ACSS3 or ACSS2. PMID 10843999, 1924964, 2009071, 2884217, 7341659.
- acetoacetate + H+ -> acetone + CO2 in the mitochondria. HMR_4464 (EC 4.1.1.4), no gene assigned. PMID 4076528, 4624981, 963888.
- 3-hydroxypropionyl-CoA + H2O -> CoA + H+ + hydracrylate in the mitochondria. HMR_4741 (EC 3.1.2.4), encoded by HIBCH. PMID 10989434, 8188708, 8824301.
- hydracrylate + NAD+ -> 3-oxopropanoate + H+ + NADH in the mitochondria. HMR_4497 (EC 1.1.1.59), encoded by DHCR24. PMID 13672942.
- 3-oxopropanoate + CoA + NAD+ -> acetyl-CoA + CO2 + NADH in the mitochondria. HMR_4282 (EC 1.2.1.18, 1.2.1.27), encoded by ALDH6A1. PMID 10989432, 1527093, 2768248, 4285894.
- 2 H+ + malonyl-CoA + NADPH <-> H2O + NADP+ + 3-oxopropionyl-CoA in the mitochondria. 3-Oxopropionyl Coenzyme A:NAD+ Oxidoreductase, no gene assigned.
- 3-hydroxypropionyl-CoA + NADP+ <-> H+ + NADPH + 3-oxopropionyl-CoA in the mitochondria. HMR 9804 (EC 1.1.1.-), encoded by SDR9C7 or WWOX or RDH13 or SDR42E1 or ENSOARG00020005929 or HSD11B1L or BDH2 or CTBP1 or HSD17B8 or RDH10 or CBR4 or MDH1B or ENSOARG00020016239 or RDH14 or HSD17B14 or RDH12 or HSD11B2 or HSD3B7 or SDR42E2 or SDR16C5 or HTATIP2.
- NAD+ + hydracrylate <-> H+ + NADH + 3-oxopropanoate in the cytosol. 3-Hydroxypropionate Dehydrogenase (EC 1.1.1.59), no gene assigned. PMID 4507604.
- ATP + CoA + propanoate -> ADP + Pi + propanoyl-CoA in the cytosol. Acetate Coenzyme A Ligase (ADP-Forming) (EC 6.2.1.13), encoded by ACSS2. PMID 10843999.
- H2O + (Z)-But-2-Ene-1,2,3-Tricarboxylate <-> (2S,3R)-3-Hydroxybutane-1,2,3-Tricarboxylate in the cytosol. 2-Methylisocitrate Dehydratase (EC 4.2.1.99), no gene assigned. PMID 7675781, 856801.
- H+ + NADH + 2-Methyl-3-Oxo-Valerate <-> NAD+ + 2-Methyl-3-Hydroxy-Valerate in the cytosol. Formation of 2-Methyl-3-Hydroxy-Valerate, no gene assigned.

Genes: ACSS1, ACSS3, ACSS2, ACADM, ACAD8, ENSOARG00020018242, ENSOARG00020018587, ACADS, ACADSB, DBT, DLD, BCKDHB, BCKDHA, MLYCD, ALDH6A1, DHCR24, HIBCH, SDR9C7, WWOX, RDH13, SDR42E1, ENSOARG00020005929, HSD11B1L, BDH2, CTBP1, HSD17B8, RDH10, CBR4, MDH1B, ENSOARG00020016239, RDH14, HSD17B14, RDH12, HSD11B2, HSD3B7, SDR42E2, SDR16C5, HTATIP2, ACAT1